Pathway: Homologous recombination - Nocardioides coralli
KEGG pathway ncq03440
Organism: Nocardioides coralli (Prokaryotes > Bacteria > Actinomycetota > Nocardioides)
Genes are placed on KEGG's reference pathway by orthology. The organism may not use every step.
Class: Genetic Information Processing > Replication and repair

Homologous recombination (HR) is essential for the accurate repair of DNA double-strand breaks (DSBs), potentially lethal lesions. HR takes place in the late S-G2 phase of the cell cycle and involves the generation of a single-stranded region of DNA, followed by strand invasion, formation of a Holliday junction, DNA synthesis using the intact strand as a template, branch migration and resolution. It is investigated that RecA/Rad51 family proteins play a central role. The breast cancer susceptibility protein Brca2 and the RecQ helicase BLM (Bloom syndrome mutated) are tumor suppressors that maintain genome integrity, at least in part, through HR.

## Genes
- K6T13_07980: single-stranded DNA-binding protein [K03111]
- K6T13_12625: single-stranded DNA-binding protein [K03111]
- K6T13_17170: single-stranded DNA-binding protein [K03111]
- recF (K6T13_00020): DNA replication/repair protein RecF [K03629]
- recO (K6T13_06345): DNA repair protein RecO [K03584]
- recR (K6T13_01090): recombination mediator RecR [K06187]
- recA (K6T13_07180): recombinase RecA [K03553]
- polA (K6T13_10375): DNA polymerase I [K02335; EC 2.7.7.7]
- ruvA (K6T13_07490): Holliday junction branch migration protein RuvA [K03550]
- K6T13_03145: hypothetical protein [K03551; EC 5.6.2.4]
- ruvB (K6T13_07495): Holliday junction branch migration DNA helicase RuvB [K03551; EC 5.6.2.4]
- ruvC (K6T13_07485): crossover junction endodeoxyribonuclease RuvC [K01159; EC 3.1.21.10]
- K6T13_11820: ATP-dependent DNA helicase RecG [K03655; EC 5.6.2.4]
- K6T13_00850: UvrD-helicase domain-containing protein [K03582; EC 3.1.11.5]
- recC (K6T13_00845): exodeoxyribonuclease V subunit gamma [K03583; EC 3.1.11.5]
- recD (K6T13_00855): exodeoxyribonuclease V subunit alpha [K03581; EC 3.1.11.5]
- dnaE (K6T13_10585): DNA polymerase III subunit alpha [K02337; EC 2.7.7.7]
- dnaN (K6T13_00010): DNA polymerase III subunit beta [K02338; EC 2.7.7.7]
- K6T13_01080: DNA polymerase III subunit gamma and tau [K02343; EC 2.7.7.7]
- holA (K6T13_06150): DNA polymerase III subunit delta [K02340; EC 2.7.7.7]
- K6T13_01360: DNA polymerase III subunit delta' [K02341; EC 2.7.7.7]
- K6T13_11005: DEDD exonuclease domain-containing protein [K02342; EC 2.7.7.7]
- K6T13_12070: 3'-5' exonuclease [K02342; EC 2.7.7.7]
- K6T13_07745: primosomal protein N' [K04066; EC 5.6.2.4]
